Protein homeostasis > ubiquitin-proteasome system > membrane-associated protein degradation > CDC48-NPL4-UFD1 chaperone complex > component NPL4
Lonicera japonica, MapMan bin assignment (PLAZA 5.0)

Identifier: 19.2.4.1.3
Parent bin: Protein homeostasis > ubiquitin-proteasome system > membrane-associated protein degradation > CDC48-NPL4-UFD1 chaperone complex

Genes assigned to this bin (1):
- Lj1C40T6
